Pectin degradation in Litoreibacter albidus

Class: Glycan metabolism. Proteins placed by automatic annotation (unreviewed entries).

Sub-pathway: 2-dehydro-3-deoxy-D-gluconate from pectin
Step 4 of 5: 5-dehydro-4-deoxy-D-glucuronate isomerase (EC 5.3.1.17). Genes: kduI (SAMN04488001_3448, A0A1H3CIL8)
  5-dehydro-4-deoxy-D-glucuronate = 3-deoxy-D-glycero-2,5-hexodiulosonate [RHEA:23896]
